Vitamin B6 metabolism - Pseudomonas silesiensis
KEGG pathway psil00750
Organism: Pseudomonas silesiensis (Prokaryotes > Bacteria > other Gammaproteobacteria > Pseudomonas)
The steps and any description are KEGG's general ones. This genome's genes are matched to them by orthology.
Class: Metabolism > Metabolism of cofactors and vitamins

[Pyridoxal phosphate biosynthesis, erythrose-4P => pyridoxal-P (module M00124, complete in this genome)]
1. D-Erythrose 4-phosphate <=> 4-Phospho-D-erythronate. D-Erythrose 4-phosphate + NAD+ + H2O <=> 4-Phospho-D-erythronate + NADH + H+ (R01825, EC 1.2.1.72). Catalysed by D-erythrose 4-phosphate dehydrogenase: gapA (PMA3_28190).
2. 4-Phospho-D-erythronate <=> 2-Oxo-3-hydroxy-4-phosphobutanoate. 4-Phospho-D-erythronate + NAD+ <=> 2-Oxo-3-hydroxy-4-phosphobutanoate + NADH + H+ (R04210, EC 1.1.1.290). Catalysed by erythronate-4-phosphate dehydrogenase: PMA3_08560.
3. 2-Oxo-3-hydroxy-4-phosphobutanoate <=> O-Phospho-4-hydroxy-L-threonine. O-Phospho-4-hydroxy-L-threonine + 2-Oxoglutarate <=> 2-Oxo-3-hydroxy-4-phosphobutanoate + L-Glutamate (R05085, EC 2.6.1.52). Catalysed by phosphoserine aminotransferase: PMA3_20950.
4. O-Phospho-4-hydroxy-L-threonine => 2-Amino-3-oxo-4-phosphonooxybutyrate. O-Phospho-4-hydroxy-L-threonine + NAD+ <=> 2-Amino-3-oxo-4-phosphonooxybutyrate + NADH + H+ (R05681, EC 1.1.1.262). Catalysed by 4-hydroxythreonine-4-phosphate dehydrogenase: PMA3_27545.
5. 2-Amino-3-oxo-4-phosphonooxybutyrate => 3-Amino-2-oxopropyl phosphate. 2-Amino-3-oxo-4-phosphonooxybutyrate <=> 3-Amino-2-oxopropyl phosphate + CO2 (R07406, EC 1.1.1.262). Catalysed by 4-hydroxythreonine-4-phosphate dehydrogenase: PMA3_27545.
6. 3-Amino-2-oxopropyl phosphate => Pyridoxine phosphate. 3-Amino-2-oxopropyl phosphate + 1-Deoxy-D-xylulose 5-phosphate <=> Pyridoxine phosphate + Orthophosphate + 2 H2O (R05838, EC 2.6.99.2). Catalysed by pyridoxine 5-phosphate synthase: PMA3_04385.
7. Pyridoxine phosphate => Pyridoxal phosphate. Pyridoxine phosphate + Oxygen <=> Hydrogen peroxide + Pyridoxal phosphate (R00278, EC 1.4.3.5). Catalysed by pyridoxamine 5'-phosphate oxidase: PMA3_16240, PMA3_05255.

[Further reactions]
- O-Phospho-4-hydroxy-L-threonine => 4-Hydroxy-L-threonine. O-Phospho-4-hydroxy-L-threonine + H2O <=> 4-Hydroxy-L-threonine + Orthophosphate (R05086, EC 4.2.3.1). Catalysed by threonine synthase: PMA3_04490, PMA3_09620, PMA3_26365.
- Pyridoxine <=> Pyridoxal. Pyridoxine + NADP+ <=> Pyridoxal + NADPH + H+ (R01708, EC 1.1.1.65). Catalysed by pyridoxine 4-dehydrogenase: PMA3_00665.
- Pyridoxal => Pyridoxal phosphate. ATP + Pyridoxal <=> ADP + Pyridoxal phosphate (R00174, EC 2.7.1.35). Catalysed by pyridoxine kinase: PMA3_29850.
- Pyridoxine <=> Pyridoxal. Pyridoxine + Oxygen <=> Pyridoxal + Hydrogen peroxide (R01711, EC 1.4.3.5). Catalysed by pyridoxamine 5'-phosphate oxidase: PMA3_16240, PMA3_05255.
- Pyridoxine => Pyridoxine phosphate. ATP + Pyridoxine <=> ADP + Pyridoxine phosphate (R01909, EC 2.7.1.35). Catalysed by pyridoxine kinase: PMA3_29850.
- Pyridoxamine phosphate => Pyridoxal phosphate. Pyridoxamine phosphate + H2O + Oxygen <=> Pyridoxal phosphate + Ammonia + Hydrogen peroxide (R00277, EC 1.4.3.5). Catalysed by pyridoxamine 5'-phosphate oxidase: PMA3_16240, PMA3_05255.
- Pyridoxamine <=> Pyridoxal. Pyridoxamine + H2O + Oxygen <=> Pyridoxal + Ammonia + Hydrogen peroxide (R01710, EC 1.4.3.5). Catalysed by pyridoxamine 5'-phosphate oxidase: PMA3_16240, PMA3_05255.
- Pyridoxamine => Pyridoxamine phosphate. ATP + Pyridoxamine <=> ADP + Pyridoxamine phosphate (R02493, EC 2.7.1.35). Catalysed by pyridoxine kinase: PMA3_29850.

[Modules complete in this genome]
- Pyridoxal phosphate biosynthesis, erythrose-4P => pyridoxal-P (M00124)
